# Carbohydrate metabolism > starch metabolism > degradation > hydrolysis and phosphorolysis > starch-debranching activities

Organism: Punica granatum
Source: MapMan bin assignment (PLAZA 5.0)

Carbohydrate metabolism > starch metabolism > degradation > hydrolysis and phosphorolysis > starch-debranching activities > isoamylase (ISA3) (1):
PGR031G3469

Carbohydrate metabolism > starch metabolism > degradation > hydrolysis and phosphorolysis > starch-debranching activities > pullulanase (PU1) (1):
- PGR142G2853

Identifier: 3.2.3.3.2
Parent bin: Carbohydrate metabolism > starch metabolism > degradation > hydrolysis and phosphorolysis
Child terms with annotated genes: Carbohydrate metabolism > starch metabolism > degradation > hydrolysis and phosphorolysis > starch-debranching activities > isoamylase (ISA3) (1); Carbohydrate metabolism > starch metabolism > degradation > hydrolysis and phosphorolysis > starch-debranching activities > pullulanase (PU1) (1)
